Methyl-coenzyme M reduction in Methanohalophilus portucalensis FDF-1

Class: One-carbon metabolism. Proteins placed by automatic annotation (unreviewed entries).

Sub-pathway: methane from methyl-coenzyme M
Step 1 of 1: coenzyme-B sulfoethylthiotransferase (EC 2.8.4.1). Genes: SAMN06264941_0424 (A0A1L9C6C8), SAMN06264941_0428 (A0A1L9C6H3), SAMN06264941_0427 (A0A1L9C6L9)
  coenzyme B + methyl-coenzyme M = coenzyme M-coenzyme B heterodisulfide + methane [RHEA:12532]
